# Protein translocation > nucleus > nucleocytoplasmic transport > nuclear pore complex (NPC) > transmembrane ring

Organism: Triticum turgidum
Source: MapMan bin assignment (PLAZA 5.0)

Protein translocation > nucleus > nucleocytoplasmic transport > nuclear pore complex (NPC) > transmembrane ring > nucleoporin (GP210) (2):
TRITD5Av1G197520, TRITD5Bv1G190690

Protein translocation > nucleus > nucleocytoplasmic transport > nuclear pore complex (NPC) > transmembrane ring > nucleoporin (NDC1) (2):
TRITD6Av1G166760 TRITD6Bv1G151790

Identifier: 23.5.1.1.4
Parent bin: Protein translocation > nucleus > nucleocytoplasmic transport > nuclear pore complex (NPC)
Child terms with annotated genes: Protein translocation > nucleus > nucleocytoplasmic transport > nuclear pore complex (NPC) > transmembrane ring > nucleoporin (GP210) (2); Protein translocation > nucleus > nucleocytoplasmic transport > nuclear pore complex (NPC) > transmembrane ring > nucleoporin (NDC1) (2)
